# Solute transport > carrier-mediated transport > CDF superfamily > CDF family

Organism: Chondrus crispus
Source: MapMan bin assignment (Mercator4 X4, Ensembl Plants 39)

Solute transport > carrier-mediated transport > CDF superfamily > CDF family > manganese cation transporter (Mn-CDF-type) (1):
CHC_T00004363001

Solute transport > carrier-mediated transport > CDF superfamily > CDF family > zinc cation transporter (Zn-CDF-type) (1):
- CHC_T00003941001 (hypothetical protein)

Identifier: 24.2.9.2
Parent bin: Solute transport > carrier-mediated transport > CDF superfamily
Child terms with annotated genes: Solute transport > carrier-mediated transport > CDF superfamily > CDF family > manganese cation transporter (Mn-CDF-type) (1); Solute transport > carrier-mediated transport > CDF superfamily > CDF family > zinc cation transporter (Zn-CDF-type) (1)
